Organism: Avena sativa

Inferred computationally, by protein orthology, from the curated rice pathway; names of forms and residue numbers follow that pathway's proteins.

Steps in order:

(1) Asparaginase
H2O + L-Asn => L-Asp + NH3
Takes place in: cytosol
Catalyst: asparaginase, asparaginase activity (EC 3.5.1.1)
Where:
  L-Asn = L-asparagine zwitterion
  L-Asp = L-aspartate(1-)
  asparaginase = any of AVESA.00001b.r3.6Ag0003343, Homologues of L-asparaginase precursor protein (LOC_OS04G46370.1), Homologues of asparaginase (LOC_Os03g40070), Homologues of asparaginase (LOC_Os04g55710)
  Homologues of L-asparaginase precursor protein (LOC_OS04G46370.1) = any of AVESA.00001b.r3.2Cg0002440, AVESA.00001b.r3.2Ag0001730
  Homologues of asparaginase (LOC_Os03g40070) = any of AVESA.00001b.r3.7Ag0001483, AVESA.00001b.r3.7Dg0000457
  Homologues of asparaginase (LOC_Os04g55710) = any of AVESA.00001b.r3.2Dg0002186, AVESA.00001b.r3.2Cg0002964, AVESA.00001b.r3.2Ag0002260, AVESA.00001b.r3.2Cg0002965, AVESA.00001b.r3.2Cg0002963, AVESA.00001b.r3.2Ag0002262
Leads to: step 2
Leads on, in another pathway, to: Aspartate aminotransferase; Conversion of L-Glu to L-Asp

(2) Aspartate aminotransferase
L-Asp + 2OG => L-Glu + OA
Takes place in: cytosol
Where:
  2OG = 2-oxoglutarate(2-)
  L-Glu = L-glutamate(1-)
  OA = oxaloacetate(2-)

Genes (11): AVESA.00001b.r3.2Ag0001730, AVESA.00001b.r3.2Ag0002260, AVESA.00001b.r3.2Ag0002262, AVESA.00001b.r3.2Cg0002440, AVESA.00001b.r3.2Cg0002963, AVESA.00001b.r3.2Cg0002964, AVESA.00001b.r3.2Cg0002965, AVESA.00001b.r3.2Dg0002186, AVESA.00001b.r3.6Ag0003343, AVESA.00001b.r3.7Ag0001483, AVESA.00001b.r3.7Dg0000457

These steps make up the pathway: Asparagine degradation I
Plant Reactome R-ASA-1119393; GO: obsolete L-asparagine catabolic process via L-aspartate (GO:0033345)

Part of: Amino acid catabolism